S-adenosyl-L-methionine biosynthesis in Sphingopyxis terrae subsp. ummariensis

Class: Amino-acid biosynthesis. Proteins placed by automatic annotation (unreviewed entries).

Sub-pathway: S-adenosyl-L-methionine from L-methionine
Step 1 of 1: methionine adenosyltransferase (EC 2.5.1.6). Genes: metK (SAMN06295984_1511, A0A1Y6EUM4)
  L-methionine + ATP + H2O = S-adenosyl-L-methionine + phosphate + diphosphate [RHEA:21080]
